Organism: Bacteroides sp. 1_1_30
Category: Metabolic
Propagated by homology from PW002069

## Summary
The salvage of adenine begins with adenine being transporter into the cytosol through a adeP hydrogen symporter. Once in the cytosol adenine is degraded by reacting with a ribose-1-phosphate through an adenosine phosphorylase resulting in the release of a phosphate and adenosine. Adenosine is then deaminated by reacting with water, a hydrogen ion and an adenosine deaminase resulting in the release of an ammonium and a inosine . Inosine then reacts with a phosphate through a inosine phosphorylase resulting in the release of a ribose 1-phosphate and a hypoxanthine. Hypoxanthine reacts with a PRPP through a hypoxanthine phosphoribosyltransferase resulting in the release of a pyrophosphate and a IMP molecule.

## Proteins
uridine phosphorylase; Orotate phosphoribosyltransferase

## Genes in the diagram
HMPREF0127_01507, HMPREF0127_03450, HMPREF0127_03829, pyrE

## Compounds and other labels in the diagram
Adenine; Adenosine; Ammonium; Hydrogen Ion; Hypoxanthine; Inosine; Inosinic acid; orotate phosphoribosyltransferase; Phosphate; Phosphoribosyl pyrophosphate; Protein; Pyrophosphate; Ribose 1-phosphate; Water

Pathway: Adenine and Adenosine Salvage I (PW686119)